A KEGG organism pathway
Organism: Podospora pseudocomata (Eukaryotes > Fungi > Ascomycetes > Sordariomycetes)
The steps and any description are KEGG's general ones. This genome's genes are matched to them by orthology.

## Genes
- ISW2 (87909624): chromatin remodeling complex Adenosinetriphosphatase [K11654; EC 5.6.2.-]
- HAT2 (87907944): Histone acetyltransferase type [K10752]
- RPD3 (87904832): histone deacetylase [K06067; EC 3.5.1.98]
- SNF5 (87913594): SWI/SNF chromatin-remodeling complex subunit [K11648]
- ssr2 (87911741): SWI/SNF and RSC complex subunit Ssr2 [K11649]
- ssr3 (87912041): SWI/SNF and RSC complex subunit Ssr3 [K11650]
- INO80 (87907240): putative DNA helicase ino80 [K11665; EC 5.6.2.-]
- QC762_304840 (87908688): hypothetical protein [K11667]
- QC762_212120 (87908015): uncharacterized protein [K05610; EC 3.4.19.12]
- QC762_506090 (87910937): hypothetical protein [K05610; EC 3.4.19.12]
- RVB1 (87912014): RuvB ATP-dependent DNA helicase pontin [K04499; EC 5.6.2.4]
- RVB2 (87912164): RuvB-like protein 2 [K11338; EC 5.6.2.3]
- ARP5 (87908690): Actin-related protein 5 [K11672]
- ARP8 (87913648): Actin-like protein arp8 [K11673]
- QC762_208670 (87907682): uncharacterized protein [K11675]
- QC762_305150 (87908719): hypothetical protein [K11676]
- tfg3 (87913412): transcription factor TFIIF complex subunit Tfg3 [K03140]
- ARP4 (87904961): Actin-related protein 4 [K11400]
- SWR1 (87911311): swr1 complex component [K11661; EC 5.6.2.-]
- SWC4 (87909604): swr complex subunit [K11324]
- YAF9 (87913275): NuA4 histone H4 acetyltransferase complex and the SWR1 complex subunit [K11341]
- QC762_709840 (87913739): hypothetical protein [K11664]
- HTA1 (87910870): histone H2A [K11251]
- HTZ1 (87912754): histone H2A.Z [K11251]
- ARP6 (87910348): Actin-related protein 6 [K11662]
- QC762_110220 (87905352): uncharacterized protein [K11663]
- TRA1 (87907676): transcription-associated protein 1 [K08874]
- EAF3 (87909130): Esa1p-associated factor [K11339]
- EPL1 (87908027): Enhancer of polycomb-like protein 1 [K11322]
- EAF6 (87904725): chromatin modification-related protein eaf6 [K11344]
- ESA1 (87906732): Histone acetyltransferase [K11304; EC 2.3.1.48]

This pathway is ATP-dependent chromatin remodeling - Podospora pseudocomata.
KEGG pathway ppsd03082
Class: Genetic Information Processing > Chromosome
